One subsystem of EMBL GEMs Alteromonas macleodii ATCC 27126, a genome-scale metabolic model of Alteromonas macleodii ATCC 27126: 24 reactions and 16 genes.
The model file names no subsystems; reactions are grouped by the subsystem or pathway that their identifiers have in BiGG, VMH, KEGG or MetaCyc, so a group may be only a fragment of its pathway.

reaction | equation | compartment | EC | gene rule | PMID
3-deoxy -D-manno-octulosonic -acid 8-phosphate synthase | D-Arabinose 5-phosphate + H2O + Phosphoenolpyruvate -> 3-Deoxy-D-manno-octulosonate 8-phosphate + Phosphate | cytosol | 2.5.1.55 | kdsA | -
3-deoxy-manno-octulosonate-8-phosphatase | H2O + 3-Deoxy-D-manno-octulosonate 8-phosphate -> 3-Deoxy-D-manno-2-octulosonate + Phosphate | cytosol | 3.1.3.45 | kdsC | -
3-deoxy-manno-octulosonate cytidylyltransferase | CTP + 3-Deoxy-D-manno-2-octulosonate -> CMP-3-deoxy-D-manno-octulosonate + Diphosphate | cytosol | 2.7.7.38 | kdsB or kdsB | -
3-deoxy-D-manno-octulosonic acid transferase | CMP-3-deoxy-D-manno-octulosonate + 2,3,2'3'-Tetrakis(beta-hydroxymyristoyl)-D-glucosaminyl-1,6-beta-D-glucosamine 1,4'-bisphosphate -> CMP + H+ + KDO-lipid IV(A) | cytosol | 2.4.99.12 | waaA | -
3-deoxy-D-manno-octulosonic acid transferase | CMP-3-deoxy-D-manno-octulosonate + KDO-lipid IV(A) -> CMP + H+ + KDO(2)-lipid IV(A) | cytosol | 2.4.99.13 | waaA | -
Endotoxin Synthesis (lauroyl transferase) | Dodecanoyl-ACP (n-C12:0ACP) + KDO(2)-lipid IV(A) -> Acyl carrier protein + KDO(2)-lipid IV(A) with laurate | cytosol | 2.3.1.241 | lpxL | -
UDP-N-acetylglucosamine acyltransferase | (R)-3-Hydroxytetradecanoyl-[acyl-carrier protein] + UDP-N-acetyl-D-glucosamine <-> Acyl carrier protein + UDP-3-O-(3-hydroxytetradecanoyl)-N-acetylglucosamine | cytosol | 2.3.1.129 | lpxA or (acpP and lpxA) | -
UDP-3-O-acetylglucosamine deacetylase | H2O + UDP-3-O-(3-hydroxytetradecanoyl)-N-acetylglucosamine -> Acetate + UDP-3-O-(3-hydroxytetradecanoyl)-D-glucosamine | cytosol | 3.5.1.108 | lpxC | -
UDP-3-O-(3-hydroxymyristoyl)glucosamine acyltransferase | (R)-3-Hydroxytetradecanoyl-[acyl-carrier protein] + UDP-3-O-(3-hydroxytetradecanoyl)-D-glucosamine -> Acyl carrier protein + H+ + UDP-2,3-bis(3-hydroxytetradecanoyl)glucosamine | cytosol | 2.3.1.191 | lpxD | -
Lipid A disaccaride synthase | 2,3-Bis(3-hydroxytetradecanoyl)-beta-D-glucosaminyl 1-phosphate + UDP-2,3-bis(3-hydroxytetradecanoyl)glucosamine -> H+ + Lipid A Disaccharide + UDP | cytosol | 2.4.1.182 | lpxB | -
Tetraacyldisaccharide 4'kinase | ATP + Lipid A Disaccharide -> ADP + H+ + 2,3,2'3'-Tetrakis(beta-hydroxymyristoyl)-D-glucosaminyl-1,6-beta-D-glucosamine 1,4'-bisphosphate | cytosol | 2.7.1.130 | WP_014949429.1 | -
UDP-sugar hydrolase | H2O + UDP-2,3-bis(3-hydroxytetradecanoyl)glucosamine -> 2 H+ + 2,3-Bis(3-hydroxytetradecanoyl)-beta-D-glucosaminyl 1-phosphate + UMP | cytosol | 3.6.1.54 | lpxH or VYL93_RS19320 | -
Endotoxin Synthesis (myristoyl transferase) | KDO(2)-lipid IV(A) with laurate + Myristoyl-ACP (n-C14:0ACP) -> Acyl carrier protein + KDO(2)-lipid (A) | cytosol | 2.3.1.243 | - | -
Lipid A transport via ABC system (periplasm) | ATP [cytosol] + H2O [cytosol] + KDO(2)-lipid (A) [cytosol] -> ADP [cytosol] + H+ [cytosol] + Phosphate [cytosol] + KDO(2)-lipid (A) [periplasm] | several | - | VYL93_RS06375 or msbA | -
Phosphoethanolamine transferase (c-C16:1) | KDO(2)-lipid (A) + Phosphatidylethanolamine (dihexadec-9enoyl, n-C16:1) -> 1,2-Diacyl-sn-glycerol (dihexadec-9-enoyl, n-C16:1) + Phosphoethanolamine KDO(2)-lipid (A) | periplasm | - | VYL93_RS08720 | -
Phosphoethanolamine lipid A transport via vector (periplasm to extracellular) | Phosphoethanolamine KDO(2)-lipid (A) [periplasm] -> Phosphoethanolamine KDO(2)-lipid (A) [extracellular space] | several | - | - | -
Endotoxin Synthesis (palmitoleoyl ACP) | Cis-hexadec-9-enoyl-[acyl-carrier protein] (n-C16:1) + KDO(2)-lipid IV(A) -> Acyl carrier protein + KDO(2)-lipid IV(A) with palmitoleoyl | cytosol | - | lpxL | -
Endotoxin Synthesis (myristoyl transferase) | KDO(2)-lipid IV(A) with palmitoleoyl + Myristoyl-ACP (n-C14:0ACP) -> Acyl carrier protein + Cold adapted KDO(2)-lipid (A) | cytosol | - | - | -
Lipid (cold) A transport via ABC system (periplasm) | ATP [cytosol] + H2O [cytosol] + Cold adapted KDO(2)-lipid (A) [cytosol] -> ADP [cytosol] + H+ [cytosol] + Phosphate [cytosol] + Cold adapted KDO(2)-lipid (A) [periplasm] | several | - | msbA | -
Cold lipid A transport via vector (periplasm to extracellular) | Cold adapted KDO(2)-lipid (A) [periplasm] -> Cold adapted KDO(2)-lipid (A) [extracellular space] | several | - | - | -
Galactosyltransferase LPS O antigen biosynthesis | Undecaprenyl phosphate + UDPgalactose -> UMP + Undecaprenyl-diphosphate-galactose | cytosol | - | - | -
Rhamnosyl transferase LPS O antigen biosynthesis | DTDP-L-rhamnose + Undecaprenyl-diphosphate-galactose -> DTDP + H+ + Undecaprenyl-diphosphate-galactose-rhamnose | cytosol | - | - | -
Mannosyl transferase LPS O antigen biosynthesis | GDP-D-mannose + Undecaprenyl-diphosphate-galactose-rhamnose -> GDP + H+ + Undecaprenyl-diphosphate-galactose-rhamnose-mannose | cytosol | - | - | -
Abequosyl transferase LPS O antigen biosynthesis | Undecaprenyl-diphosphate-galactose-rhamnose-mannose + CDP-abequose -> CDP + H+ + Undecaprenyl diphosphate galactose-rhamnose-mannose-abequose | cytosol | - | - | -

Subsystem: Lipopolysaccharide Biosynthesis / Recycling